Organism: Setaria italica
Source: MapMan bin assignment (PLAZA 5.0)

Genes assigned to this bin (1):
- Seita.3G074800

MapMan bin: Protein homeostasis > protein quality control > ER Quality Control (ERQC) machinery > calnexin/calreticulin chaperone system > alpha-1,2 mannosidase (MNS)
Identifier: 19.1.1.1.3
Parent bin: Protein homeostasis > protein quality control > ER Quality Control (ERQC) machinery > calnexin/calreticulin chaperone system
